Arginine and proline metabolism - Fretibacterium fastidiosum
KEGG pathway sbr00330
Organism: Fretibacterium fastidiosum (Prokaryotes > Bacteria > Synergistota > Fretibacterium)
Genes are placed on KEGG's reference pathway by orthology. The organism may not use every step.
Only part of this genome's gene assignments is listed here.
Class: Metabolism > Amino acid metabolism

Reactions:
* S-Adenosylmethioninamine + Putrescine => Spermidine. S-Adenosylmethioninamine + Putrescine <=> 5'-Methylthioadenosine + Spermidine (R01920, EC 2.5.1.16). Catalysed by spermidine synthase: SY1_23510.
* L-Arginine <=> Guanidinoacetate. L-Arginine + Glycine <=> L-Ornithine + Guanidinoacetate (R00565, EC 2.1.4.1). Catalysed by glycine amidinotransferase: SY1_02940.
* 4-Aminobutanoate => 4-Guanidinobutanoate. L-Arginine + 4-Aminobutanoate <=> L-Ornithine + 4-Guanidinobutanoate (R01989, EC 2.1.4.1). Catalysed by glycine amidinotransferase: SY1_02940.
* L-Proline <=> D-Proline (R01255, EC 5.1.1.4). Catalysed by proline racemase: SY1_19420.
* D-Proline => 5-Aminopentanoate. 5-Aminopentanoate <=> D-Proline (R02825, EC 1.4.1.12). Catalysed by 2,4-diaminopentanoate dehydrogenase: SY1_03600.
